A KEGG organism pathway
Organism: Yersinia canariae (Prokaryotes > Bacteria > Enterobacteria > Yersinia)
Derived from the reference map by orthology, which does not show that the pathway is active here.
Only part of this genome's gene assignments is listed here.

Genes:
* ffs (F0T03_16190): signal recognition particle 4.5S RNA [K01983]
* secA (F0T03_03995): preprotein translocase subunit SecA [K03070; EC 7.4.2.8]
* secB (F0T03_00410): preprotein translocase subunit SecB [K03071]
* secD (F0T03_16425): preprotein translocase subunit SecD [K03072]
* secE (F0T03_20155): preprotein translocase subunit SecE [K03073]
* secF (F0T03_16420): preprotein translocase subunit SecF [K03074]
* secG (F0T03_02730): preprotein translocase subunit SecG [K03075]
* secY (F0T03_20335): preprotein translocase subunit SecY [K03076]
* lepB (F0T03_05555): signal peptidase I [K03100; EC 3.4.21.89]
* ftsY (F0T03_01150): fused signal recognition particle receptor [K03110]
* tatB (F0T03_01325): sec-independent protein translocase protein TatB [K03117]
* tatC (F0T03_01330): sec-independent protein translocase protein TatC [K03118]
* yajC (F0T03_16430): preprotein translocase subunit YajC [K03210]
* yidC (F0T03_21680): YidC/Oxa1 family membrane protein insertase [K03217]
* tatE (F0T03_15715): sec-independent protein translocase protein TatE [K03425]
* secM (F0T03_03990): secretion monitor [K13301]

The pathway described above: Protein export - Yersinia canariae
KEGG pathway yca03060
Class: Genetic Information Processing > Folding, sorting and degradation

The protein export is the active transport of proteins from the cytoplasm to the exterior of the cell, or to the periplasmic compartment in Gram-negative bacteria. The sec dependent pathway is the general protein export system that transports newly synthesized proteins into or across the cell membrane. The translocation channel is formed from a conserved trimeric membrane protein complex, called the Sec61/SecY complex. The twin-arginine translocation (Tat) pathway is another protein transport system that transports folded proteins in bacteria, archaea, and chloroplasts. Many Tat systems comprise three functionally different membrane proteins, TatA, TatB, and TatC, but TatA and TatE seem to have overlapping functions, with TatA having by far the more important role.
